Enterococcus sp. AZ120

Carbohydrate-active enzymes of this genome, by CAZy family (locus or protein name [GenBank protein]).
Taxonomy ID: 2774738
Lineage: cellular organisms; Bacteria; Bacillati; Bacillota; Bacilli; Lactobacillales; Enterococcaceae; Enterococcus; unclassified Enterococcus
Glycoside Hydrolases (GH) in 49 proteins; GlycosylTransferases (GT) in 28 proteins; Polysaccharide Lyases (PL) in 2 proteins; Carbohydrate Esterases (CE) in 4 proteins; Auxiliary Activitys (AA) in 2 proteins; Carbohydrate-Binding Modules (CBM) in 9 proteins

GH1 (7): IGJ46_000255 [XUD19726.1]; IGJ46_001264 [XUD20712.1]; IGJ46_000235 [XUD19706.1]; IGJ46_001947 [XUD21390.1]; IGJ46_000236 [XUD19707.1]; IGJ46_000762 [XUD20230.1]; IGJ46_000992 [XUD20443.1]
GH2 (1): IGJ46_002047 [XUD21490.1]
GH3 (1): IGJ46_000987 [XUD20438.1]
GH4 (1): IGJ46_001148 [XUD20596.1]
GH13 (3): IGJ46_001087 [XUD20535.1]; IGJ46_001088 [XUD20536.1]; IGJ46_001260 [XUD20708.1]
GH18 (2): IGJ46_002138 [XUD21580.1]; IGJ46_000271 [XUD19742.1]
GH18+GH20 (1): IGJ46_000107 [XUD19606.1]
GH23 (1): IGJ46_001185 [XUD20633.1]
GH25 (1): IGJ46_001697 [XUD21141.1]
GH25+CBM50+CBM50 (1): IGJ46_001582 [XUD21028.1]
GH31+CBM32 (1): IGJ46_001467 [XUD20915.1]
GH32 (1): IGJ46_001261 [XUD20709.1]
GH35 (2): IGJ46_000565 [XUD20034.1]; IGJ46_001450 [XUD20898.1]
GH38 (1): IGJ46_001359 [XUD20807.1]
GH63 (1): IGJ46_000071 [XUD19570.1]
GH65 (2): IGJ46_002395 [XUD21832.1]; IGJ46_000700 [XUD20169.1]
GH73 (4): IGJ46_000190 [XUD19689.1]; IGJ46_001466 [XUD20914.1]; IGJ46_001773 [XUD21217.1]; IGJ46_001974 [XUD21417.1]
GH73+CBM50 (1): IGJ46_001245 [XUD20693.1]
GH73+CBM50+CBM50+CBM50+CBM50+CBM50+CBM50 (1): IGJ46_000553 [XUD20022.1]
GH88 (2): IGJ46_001756 [XUD21200.1]; IGJ46_000564 [XUD20033.1]
GH92 (1): IGJ46_001738 [XUD21182.1]
GH94 (1): IGJ46_000988 [XUD20439.1]
GH101 (1): IGJ46_001445 [XUD20893.1]
GH105 (1): IGJ46_000330 [XUD19801.1]
GH125 (1): IGJ46_001360 [XUD20808.1]
GH126 (1): IGJ46_000630 [XUD20099.1]
GH136 (1): IGJ46_001750 [XUD21194.1]
GH154 (2): IGJ46_001757 [XUD21201.1]; IGJ46_000562 [XUD20031.1]
GH170 (3): IGJ46_001831 [XUD21275.1]; IGJ46_000587 [XUD20056.1]; IGJ46_001199 [XUD20647.1]
GT2 (12): IGJ46_001718 [XUD21162.1]; IGJ46_001699 [XUD21143.1]; IGJ46_001858 [XUD21302.1]; IGJ46_001691 [XUD21135.1]; IGJ46_001688 [XUD21132.1]; IGJ46_001716 [XUD21160.1]; IGJ46_001711 [XUD21155.1]; IGJ46_001694 [XUD21138.1]; IGJ46_001884 [XUD21328.1]; IGJ46_001704 [XUD21148.1]; IGJ46_002183 [XUD21620.1]; IGJ46_000633 [XUD20102.1]
GT2+GT2 (2): IGJ46_001883 [XUD21327.1]; IGJ46_001703 [XUD21147.1]
GT4 (2): IGJ46_002163 [XUD21605.1]; IGJ46_002164 [XUD21606.1]
GT8 (2): IGJ46_001456 [XUD20904.1]; IGJ46_001455 [XUD20903.1]
GT26 (1): IGJ46_000925 [XUD20376.1]
GT28 (1): IGJ46_000735 [XUD20203.1]
GT51 (3): IGJ46_001390 [XUD20838.1]; IGJ46_000424 [XUD19894.1]; IGJ46_000900 [XUD20351.1]
GT119 (4): IGJ46_001851 [XUD21295.1]; IGJ46_001046 [XUD20497.1]; IGJ46_001047 [XUD20498.1]; IGJ46_001893 [XUD21337.1]
GTnc (1): IGJ46_001717 [XUD21161.1]
PL8 (1): IGJ46_000570 [XUD20039.1]
CE4 (1): IGJ46_001498 [XUD20946.1]
CE7 (1): IGJ46_000985 (fragment) [XUD20436.1]
CE9 (2): IGJ46_002290 [XUD21727.1]; IGJ46_001063 [XUD20513.1]
AA10 (2): IGJ46_002462 [XUD21899.1]; IGJ46_000272 [XUD19743.1]
CBM32+PL8 (1): IGJ46_002279 [XUD21716.1]
CBM34+GH13 (1): IGJ46_001086 [XUD20534.1]
CBM50 (3): IGJ46_001210 [XUD20658.1]; IGJ46_000343 [XUD19814.1]; IGJ46_001878 [XUD21322.1]